A KEGG organism pathway
Organism: Methylomarinovum tepidoasis (Prokaryotes > Bacteria > other Gammaproteobacteria > Methylomarinovum)
Genes are placed on KEGG's reference pathway by orthology. The organism may not use every step.
Only part of this genome's gene assignments is listed here.

Genes
MIN45_P0798: DNA ligase (NAD+) [K01972; EC 6.5.1.2]
MIN45_P1217: DNA polymerase I [K02335; EC 2.7.7.7]
MIN45_P0356: DNA helicase II/ATP-dependent DNA helicase PcrA [K03657; EC 5.6.2.4]
MIN45_P0970: transcription-repair coupling factor [K03723; EC 5.6.2.4]

Name of this pathway: Nucleotide excision repair - Methylomarinovum tepidoasis
KEGG pathway meiy03420
Class: Genetic Information Processing > Replication and repair
